Organism: Algoriphagus ornithinivorans. Proteins placed by automatic annotation (unreviewed entries).

Member: D-alanine--D-alanine ligase (EC 6.3.2.4). Genes: ddl (SAMN04488519_104215, A0A1I5F500)
  2 D-alanine + ATP = D-alanyl-D-alanine + ADP + phosphate + H(+) [RHEA:11224]
Member: UDP-N-acetylmuramate dehydrogenase (EC 1.3.1.98). Genes: murB (SAMN04488519_10695, A0A1I5GVG5)
  UDP-N-acetyl-alpha-D-muramate + NADP(+) = UDP-N-acetyl-3-O-(1-carboxyvinyl)-alpha-D-glucosamine + NADPH + H(+) [RHEA:12248]
Member: UDP-N-acetylmuramoyl-L-alanine--D-glutamate ligase (EC 6.3.2.9). Genes: murD (SAMN04488519_10362, A0A1I5DL37)
  UDP-N-acetyl-alpha-D-muramoyl-L-alanine + D-glutamate + ATP = UDP-N-acetyl-alpha-D-muramoyl-L-alanyl-D-glutamate + ADP + phosphate + H(+) [RHEA:16429]
Member: UDP-N-acetylglucosamine 1-carboxyvinyltransferase (EC 2.5.1.7). Genes: murA (SAMN04488519_103130, A0A1I5DSF6)
  phosphoenolpyruvate + UDP-N-acetyl-alpha-D-glucosamine = UDP-N-acetyl-3-O-(1-carboxyvinyl)-alpha-D-glucosamine + phosphate [RHEA:18681]
Member: UDP-N-acetylmuramate--L-alanine ligase (EC 6.3.2.8). Genes: murC (SAMN04488519_10359, A0A1I5DKY0)
  UDP-N-acetyl-alpha-D-muramate + L-alanine + ATP = UDP-N-acetyl-alpha-D-muramoyl-L-alanine + ADP + phosphate + H(+) [RHEA:23372]
Member: UDP-N-acetylmuramoyl-L-alanyl-D-glutamate--2,6-diaminopimelate ligase (EC 6.3.2.13). Genes: murE (SAMN04488519_10364, A0A1I5DL87)
  UDP-N-acetyl-alpha-D-muramoyl-L-alanyl-D-glutamate + meso-2,6-diaminopimelate + ATP = UDP-N-acetyl-alpha-D-muramoyl-L-alanyl-gamma-D-glutamyl-meso-2,6-diaminopimelate + ADP + phosphate + H(+) [RHEA:23676]
Member: peptidoglycan glycosyltransferase (EC 2.4.99.28). Genes: mtgA (SAMN04488519_103328, A0A1I5E7B4)
  [GlcNAc-(1->4)-Mur2Ac(oyl-L-Ala-gamma-D-Glu-L-Lys-D-Ala-D-Ala)](n)-di-trans,octa-cis-undecaprenyl diphosphate + beta-D-GlcNAc-(1->4)-Mur2Ac(oyl-L-Ala-gamma-D-Glu-L-Lys-D-Ala-D-Ala)-di-trans,octa-cis-undecaprenyl diphosphate = [GlcNAc-(1->4)-Mur2Ac(oyl-L-Ala-gamma-D-Glu-L-Lys-D-Ala-D-Ala)](n+1)-di-trans,octa-cis-undecaprenyl diphosphate + di-trans,octa-cis-undecaprenyl diphosphate + H(+) [RHEA:23708]
Member: UDP-N-acetylmuramoyl-tripeptide--D-alanyl-D-alanine ligase (EC 6.3.2.10). Genes: murF (SAMN04488519_112135, A0A1I5JJ09)
  D-alanyl-D-alanine + UDP-N-acetyl-alpha-D-muramoyl-L-alanyl-gamma-D-glutamyl-meso-2,6-diaminopimelate + ATP = UDP-N-acetyl-alpha-D-muramoyl-L-alanyl-gamma-D-glutamyl-meso-2,6-diaminopimeloyl-D-alanyl-D-alanine + ADP + phosphate + H(+) [RHEA:28374]
Member: phospho-N-acetylmuramoyl-pentapeptide-transferase (EC 2.7.8.13). Genes: mraY (SAMN04488519_10363, A0A1I5DLF2)
  UDP-N-acetyl-alpha-D-muramoyl-L-alanyl-gamma-D-glutamyl-meso-2,6-diaminopimeloyl-D-alanyl-D-alanine + di-trans,octa-cis-undecaprenyl phosphate = di-trans,octa-cis-undecaprenyl diphospho-N-acetyl-alpha-D-muramoyl-L-alanyl-D-glutamyl-meso-2,6-diaminopimeloyl-D-alanyl-D-alanine + UMP [RHEA:28386]
Member: undecaprenyldiphospho-muramoylpentapeptide beta-N-acetylglucosaminyltransferase (EC 2.4.1.227). Genes: murG (SAMN04488519_10360, A0A1I5DKX3)
  di-trans,octa-cis-undecaprenyl diphospho-N-acetyl-alpha-D-muramoyl-L-alanyl-D-glutamyl-meso-2,6-diaminopimeloyl-D-alanyl-D-alanine + UDP-N-acetyl-alpha-D-glucosamine = di-trans,octa-cis-undecaprenyl diphospho-[N-acetyl-alpha-D-glucosaminyl-(1->4)]-N-acetyl-alpha-D-muramoyl-L-alanyl-D-glutamyl-meso-2,6-diaminopimeloyl-D-alanyl-D-alanine + UDP + H(+) [RHEA:31227]
Other members. Genes: SAMN04488519_106272 (A0A1I5H3K6)

Pathway: peptidoglycan biosynthesis (cell wall biogenesis) in Algoriphagus ornithinivorans.
